DTTP biosynthesis in Bradyrhizobium forestalis

Class: Pyrimidine metabolism. Proteins placed by automatic annotation (unreviewed entries).

Member: thymidylate synthase (EC 2.1.1.45). Genes: thyA (CVM73_26905, A0A2M8R2X0)
  dUMP + (6R)-5,10-methylene-5,6,7,8-tetrahydrofolate = 7,8-dihydrofolate + dTMP [RHEA:12104]
